Clusters of the STRING functional association network
Organism: Callithrix jacchus
Each line gives the genes, then the name.

KLHL30, NIF3L1, ZC3HC1, PLEKHB2, SERINC2, DTD1, JPT2, ENSCJAP00000068852, SMIM26, JPT1, PLEKHB2-2, ENSCJAP00000078387, ENSCJAP00000079096 -> Mixed, incl. D-tyrosyl-tRNA(Tyr) deacylase activity, and NIF3 (NGG1p interacting factor 3)
PLEKHB2, DTD1, JPT2, ENSCJAP00000068852, SMIM26, JPT1, ENSCJAP00000078387 -> D-tyrosyl-tRNA(Tyr) deacylase activity, and Microtubule-associated protein Jupiter
KLHL30, NIF3L1, ZC3HC1, SERINC2, PLEKHB2-2, ENSCJAP00000079096 -> Mixed, incl. NIF3 (NGG1p interacting factor 3), and Serine incorporator (Serinc)
AKAP8, MXD3, TEX26, PLEKHB1, HMGXB3 -> Mixed, incl. Zinc finger C2H2 AKAP95-type, and Pleckstrin homology domain-containing family B member 1/2
CSMD2, F7HNF4_CALJA, OAZ2, CCDC15, ZNF284, SH2D4A, RELL2, ZNF2, SPATC1, OR1Q1, ZCCHC13, ENSCJAP00000071776, ENSCJAP00000074927, ENSCJAP00000075859, SPATA9 -> Mostly uncharacterized, incl. Speriolin C-terminus, and TNF receptor family, RELT
CSMD2, F7HNF4_CALJA, CCDC15, SH2D4A, RELL2, SPATC1, ENSCJAP00000071776, ENSCJAP00000074927, ENSCJAP00000075859, SPATA9 -> Mixed, incl. Speriolin C-terminus, and TNF receptor family, RELT
F7HNF4_CALJA, SPATC1, ENSCJAP00000071776, ENSCJAP00000075859, SPATA9 -> Mixed, incl. Speriolin C-terminus, and Domain of unknown function (DUF4599)
CSMD2, CCDC15, SH2D4A, RELL2, ENSCJAP00000074927 -> Mixed, incl. TNF receptor family, RELT, and Oviduct epithelium development
OAZ2, ZNF284, ZNF2, OR1Q1, ZCCHC13 -> Mixed, incl. Ornithine decarboxylase antizyme, and Positive regulation of cytoplasmic translation
ANGPTL7, LSMEM2, IGSF11, PRR18, SFT2D1, HOXC12, PPP1R36, DIPK2B, DCUN1D2, DIPK1B, DIPK1A, VSIR, MAB21L2, ENSCJAP00000074358, FAM222A, ENSCJAP00000077565, ENSCJAP00000077662, SMCO2, C1orf174, DIPK1C, MAL2 -> Mixed, incl. FAM69, protein-kinase domain, and Protein FAM222
LSMEM2, IGSF11, HOXC12, PPP1R36, DCUN1D2, VSIR, MAB21L2, ENSCJAP00000074358, FAM222A, ENSCJAP00000077565, ENSCJAP00000077662, SMCO2, C1orf174 -> Mostly uncharacterized, incl. Protein FAM222, and ADP-ribosylarginine hydrolase activity
IGSF11, HOXC12, PPP1R36, VSIR, MAB21L2, FAM222A -> Mixed, incl. Protein FAM222, and Regulation of mini excitatory postsynaptic potential
ANGPTL7, PRR18, SFT2D1, DIPK1C, MAL2 -> Mixed, incl. Vesicle transport protein SFT2, and N-term cysteine-rich ER, FAM69
LANCL2, TCF23, TM4SF4, MAMDC2, PRRG3, FAM90A1, LRRC52, C7orf25, FAM163A, CACFD1, C6orf89, CBWD3, TM4SF20, ABHD15, EFCAB5, F7ISV8_CALJA, CCDC116, C1orf35, GPA33, DPCD, F7B0H2_CALJA, SLAIN1, TRIM75P, CXorf58, LOC100390287, C19orf81, ENSCJAP00000055534, TEX261, TCF24, FAM72A, XK, C11orf91, SMLR1, ARX, LOC100394900, DAZAP2, KLHL29, PRRG1, DEFB112, OOSP3, ENSCJAP00000077051, C7H1orf52, ST8SIA3 -> Mostly uncharacterized, incl. Zinc chaperone CobW-like, C-terminal, and LanC-like protein, eukaryotic
LANCL2, TCF23, TM4SF4, MAMDC2, PRRG3, LRRC52, FAM163A, CACFD1, C6orf89, TM4SF20, ABHD15, EFCAB5, F7ISV8_CALJA, CCDC116, C1orf35, GPA33, F7B0H2_CALJA, SLAIN1, TEX261, TCF24, C11orf91, ARX, DAZAP2, KLHL29, PRRG1, DEFB112, OOSP3, C7H1orf52, ST8SIA3 -> Mostly uncharacterized, incl. L6 membrane protein, and Coagulation factor-like, Gla domain superfamily
TCF23, TM4SF4, LRRC52, TM4SF20, ABHD15, EFCAB5, CCDC116, GPA33, TCF24, KLHL29, DEFB112, ST8SIA3 -> Mixed, incl. L6 membrane protein, and alpha-N-acetylneuraminate alpha-2,8-sialyltransferase activity
TCF23, LRRC52, EFCAB5, CCDC116, TCF24, DEFB112, ST8SIA3 -> Mixed, incl. alpha-N-acetylneuraminate alpha-2,8-sialyltransferase activity, and GAF-like domain superfamily
TM4SF4, TM4SF20, ABHD15, GPA33, KLHL29 -> L6 membrane protein, and Serine aminopeptidase, S33
LANCL2, MAMDC2, PRRG3, FAM163A, CACFD1, F7ISV8_CALJA, C1orf35, F7B0H2_CALJA, SLAIN1, C11orf91, ARX, DAZAP2, PRRG1, C7H1orf52 -> Mixed, incl. Coagulation factor-like, Gla domain superfamily, and FAM47 family
MAMDC2, PRRG3, FAM163A, CACFD1, C1orf35, F7B0H2_CALJA -> Mixed, incl. FAM163 family, and Peptide cross-linking via chondroitin 4-sulfate glycosaminoglycan
FAM90A1, C7orf25, CBWD3, DPCD, TRIM75P, CXorf58, LOC100390287, C19orf81, ENSCJAP00000055534, FAM72A, XK, SMLR1, LOC100394900, ENSCJAP00000077051 -> Mixed, incl. Zinc chaperone CobW-like, C-terminal, and Zinc knuckle
FAM90A1, CBWD3, TRIM75P, LOC100390287, ENSCJAP00000055534, FAM72A, LOC100394900, ENSCJAP00000077051 -> Mixed, incl. Zinc chaperone CobW-like, C-terminal, and Zinc knuckle
C7orf25, DPCD, CXorf58, C19orf81, XK, SMLR1 -> Mixed, incl. LanC-like protein, eukaryotic, and Third ventricle development
MAP4, TDRP, MARK2, BRAT1, RABGAP1, E4F1, C5orf30, MTCL1, ENSCJAP00000055507, PRUNE1, SMOC2, LOC100393754, LCORL, HMGA2, ENSCJAP00000064797, TEX51, BRAP, ENSCJAP00000067987, C16orf58, ENSCJAP00000068891, ENSCJAP00000069100, ENSCJAP00000069662, ENSCJAP00000070402, ENSCJAP00000070597, ENSCJAP00000071160, ENSCJAP00000071165, FBXO38, ENSCJAP00000074412, ENSCJAP00000075093, LOC108592194, ENSCJAP00000076525, ENSCJAP00000077974, ENSCJAP00000078638 -> Mixed, incl. Oncogene-induced cell senescence, and Microtubule bundle
TDRP, ENSCJAP00000055507, SMOC2, LOC100393754, LCORL, HMGA2, ENSCJAP00000064797, ENSCJAP00000067987, ENSCJAP00000068891, ENSCJAP00000069100, ENSCJAP00000069662, ENSCJAP00000070597, ENSCJAP00000071160, FBXO38, ENSCJAP00000076525, ENSCJAP00000078638 -> Oncogene-induced cell senescence, and Protein of unknown function DUF4553
ENSCJAP00000055507, LOC100393754, ENSCJAP00000067987, ENSCJAP00000068891, ENSCJAP00000069662, ENSCJAP00000070597, ENSCJAP00000071160, ENSCJAP00000078638 -> Oncogene-induced cell senescence
TDRP, SMOC2, LCORL, ENSCJAP00000064797, FBXO38 -> Mixed, incl. Protein of unknown function DUF4553, and Positive regulation of T cell mediated immune response to tumor cell
MAP4, MARK2, BRAT1, RABGAP1, E4F1, C5orf30, MTCL1, PRUNE1, TEX51, BRAP, ENSCJAP00000070402, ENSCJAP00000071165, ENSCJAP00000074412, ENSCJAP00000075093 -> Mixed, incl. Microtubule bundle, and DHHA2 domain
MAP4, MARK2, RABGAP1, MTCL1, TEX51, ENSCJAP00000074412 -> Mixed, incl. Microtubule bundle, and Microtubule sliding
BRAT1, E4F1, C5orf30, PRUNE1, BRAP, ENSCJAP00000070402 -> Mixed, incl. DHHA2 domain, and Regulation of mitotic cell cycle, embryonic
AMZ2, ZNF606, TMEM143, GLIPR1L2, C1orf94, TMEM35B, C4orf51, FCRLB, DNPH1, RAD51AP2, TEX45, FAM216A, STON1, HEMGN, C3orf22, SPSB3, C12orf56, HEATR9, CLPSL1, TMEM102, CYLC2, CLEC1A, RNASE12, CCDC71, RD3L, ENSCJAP00000052975, ENSCJAP00000053391, SMIM17, ENSCJAP00000055481, PHACTR3, DEXI, C4orf46, PHYHIPL, SHISAL2B, LOC100407116, ZSCAN25, C9orf152, ENSCJAP00000067674, ENSCJAP00000068253, FAM241B, BTN2A1, CCIN, ENSCJAP00000077980, ENSCJAP00000078783, C9orf50 -> Mostly uncharacterized, incl. Cytoskeletal calyx, and Stonin
AMZ2, TMEM143, GLIPR1L2, TMEM35B, C4orf51, FAM216A, STON1, HEMGN, C3orf22, SPSB3, C12orf56, CLPSL1, RNASE12, RD3L, ENSCJAP00000053391, SMIM17, ENSCJAP00000055481, PHACTR3, DEXI, C4orf46, PHYHIPL, SHISAL2B, LOC100407116, FAM241B, BTN2A1, ENSCJAP00000077980, ENSCJAP00000078783, C9orf50 -> Mostly uncharacterized, incl. Stonin, and RD3 protein
AMZ2, TMEM143, TMEM35B, C4orf51, FAM216A, C3orf22, C12orf56, CLPSL1, RNASE12, ENSCJAP00000053391, SMIM17, PHACTR3, PHYHIPL, SHISAL2B, FAM241B, ENSCJAP00000078783, C9orf50 -> Mostly uncharacterized, incl. FAM216B protein family, and Peptidase M54, archaemetzincin
C4orf51, FAM216A, C3orf22, C12orf56, CLPSL1, RNASE12, ENSCJAP00000053391, SHISAL2B, ENSCJAP00000078783, C9orf50 -> Mixed, incl. FAM216B protein family, and Domain of unknown function (DUF4685)
FAM216A, C3orf22, C12orf56, RNASE12, SHISAL2B -> Mixed, incl. FAM216B protein family, and Pancreatic ribonuclease
AMZ2, TMEM143, SMIM17, PHACTR3, PHYHIPL, FAM241B -> Mixed, incl. Peptidase M54, archaemetzincin, and RPEL repeat
GLIPR1L2, STON1, HEMGN, SPSB3, RD3L, ENSCJAP00000055481, DEXI, C4orf46, LOC100407116, BTN2A1, ENSCJAP00000077980 -> Mostly uncharacterized, incl. Stonin, and RD3 protein
STON1, RD3L, ENSCJAP00000055481, DEXI, C4orf46 -> Mixed, incl. Stonin, and RD3 protein
EIF4EBP3, EIF4E3, ENSCJAP00000058885, EIF4EBP1, EIF4EBP2 -> Eukaryotic translation initiation factor 4E binding protein (EIF4EBP), and Eukaryotic initiation factor 4E
ZNF606, C1orf94, FCRLB, DNPH1, RAD51AP2, TEX45, HEATR9, TMEM102, CYLC2, CLEC1A, CCDC71, ENSCJAP00000052975, ZSCAN25, C9orf152, ENSCJAP00000067674, ENSCJAP00000068253, CCIN -> Mostly uncharacterized, incl. Cytoskeletal calyx, and RAD51 interacting motif
